Cell cycle organisation > cell cycle control > regulation > MuvB/DREAM regulatory complexes > component ALY
Acer truncatum, MapMan bin assignment (PLAZA 5.0)

Identifier: 13.1.2.1.1
Parent bin: Cell cycle organisation > cell cycle control > regulation > MuvB/DREAM regulatory complexes

Genes assigned to this bin (2):
- Atru.chr2.365
- Atru.chr4.2797
